# Monobactam biosynthesis - Mycetohabitans endofungorum B60
KEGG pathway menf00261
Organism: Mycetohabitans endofungorum B60
The steps and any description are KEGG's general ones. This genome's genes are matched to them by orthology.
Only part of this genome's gene assignments is listed here.
Class: Metabolism > Biosynthesis of other secondary metabolites

[Reactions]
  Sulfate => Adenylyl sulfate. ATP + Sulfate <=> Diphosphate + Adenylyl sulfate (R00529, EC 2.7.7.4). Catalysed by sulfate adenylyltransferase subunit 2: cysD (IHE33_03310).
  (2S,4S)-4-Hydroxy-2,3,4,5-tetrahydrodipicolinate => 2,3,4,5-Tetrahydrodipicolinate. 2,3,4,5-Tetrahydrodipicolinate + NAD+ + H2O <=> (2S,4S)-4-Hydroxy-2,3,4,5-tetrahydrodipicolinate + NADH + H+ (R04198, EC 1.17.1.8). Catalysed by 4-hydroxy-tetrahydrodipicolinate reductase: dapB (IHE33_02590).
  (2S,4S)-4-Hydroxy-2,3,4,5-tetrahydrodipicolinate => 2,3,4,5-Tetrahydrodipicolinate. 2,3,4,5-Tetrahydrodipicolinate + NADP+ + H2O <=> (2S,4S)-4-Hydroxy-2,3,4,5-tetrahydrodipicolinate + NADPH + H+ (R04199, EC 1.17.1.8). Catalysed by 4-hydroxy-tetrahydrodipicolinate reductase: dapB.
